Organism: Carica papaya. PlantSEED functional roles with their genes and reactions; genes were assigned by protein similarity to curated Arabidopsis enzymes.

Aspartokinase (EC 2.7.2.4)
  genes: evm.model.supercontig_70.76, evm.model.supercontig_21.85
  ATP + L-Aspartate <=> ADP + 4-Phospho-L-aspartate
Aspartate-semialdehyde dehydrogenase (EC 1.2.1.11)
  genes: evm.model.supercontig_2.184
  NADP + Phosphate + L-Aspartate4-semialdehyde <=> NADPH + H+ + 4-Phospho-L-aspartate
Homoserine kinase (EC 2.7.1.39)
  genes: evm.model.supercontig_60.14
  ATP + L-Homoserine <=> ADP + H+ + O-Phospho-L-homoserine
Threonine synthase (EC 4.2.3.1)
  genes: evm.model.supercontig_25.90, evm.model.supercontig_28.111
  H2O + O-Phospho-L-homoserine => Phosphate + L-Threonine
Homoserine dehydrogenase (EC 1.1.1.3)
  genes: evm.model.supercontig_21.85
  NAD + L-Homoserine <=> NADH + H+ + L-Aspartate4-semialdehyde
  NADP + L-Homoserine <=> NADPH + H+ + L-Aspartate4-semialdehyde
4-hydroxy-tetrahydrodipicolinate synthase (EC 4.3.3.7)
  genes: evm.model.supercontig_18.130
  Pyruvate + L-Aspartate4-semialdehyde => 2 H2O + H+ + Dihydrodipicolinate
4-hydroxy-tetrahydrodipicolinate reductase (EC 1.17.1.8)
  genes: evm.model.supercontig_182.24, evm.model.supercontig_107.8, evm.model.supercontig_107.7
  NADP + tetrahydrodipicolinate <=> NADPH + H+ + Dihydrodipicolinate
  NAD + tetrahydrodipicolinate <=> NADH + H+ + Dihydrodipicolinate
Diaminopimelate epimerase (EC 5.1.1.7)
  genes: evm.TU.contig_31068.3, evm.TU.contig_30481.1
  LL-2,6-Diaminopimelate <=> meso-2,6-Diaminopimelate
Diaminopimelate decarboxylase (EC 4.1.1.20)
  genes: evm.model.supercontig_106.13, evm.model.supercontig_106.11
  H+ + meso-2,6-Diaminopimelate => CO2 + L-Lysine
L,L-diaminopimelate aminotransferase (EC 2.6.1.83)
  genes: evm.model.supercontig_20.71, evm.model.supercontig_103.40
  2-Oxoglutarate + LL-2,6-Diaminopimelate => H2O + L-Glutamate + H+ + tetrahydrodipicolinate

PlantSEED subsystem: Lysine and threonine metabolism.
Class: Amino acids
MetaCyc pathways covered: L-threonine biosynthesis; L-homoserine biosynthesis; L-lysine biosynthesis VI